One subsystem of AGORA2 Gabonia massiliensis DSM 100571, a genome-scale metabolic model of Gabonia massiliensis DSM 100571, version 2.01: 21 reactions and 13 genes.
Reactions are grouped by the subsystem they have in other AGORA2 strains.

1. Carbamoyl-Phosphate Synthase (Glutamine-Hydrolysing), EC 6.3.5.5
   2 ATP + L-glutamine + H2O + Bicarbonate → 2 ADP + Carbamoyl phosphate + L-glutamate + 2 H+ + phosphate  (cytoplasm)
   Genes: (BN2628_RS06710 or BN2628_RS03025) and BN2628_RS03020

2. aspartate carbamoyltransferase, EC 2.1.3.2
   L-aspartate + Carbamoyl phosphate → N-Carbamoyl-L-aspartate + H+ + phosphate  (cytoplasm)
   Genes: BN2628_RS14580 or BN2628_RS14575

3. Dihydroorotase, EC 3.5.2.3
   (S)-dihydroorotate + H2O ⇌ N-Carbamoyl-L-aspartate + H+  (cytoplasm)
   Genes: BN2628_RS08010

4. CTP Synthase (Glutamine), EC 6.3.4.2
   ATP + L-glutamine + H2O + UTP → ADP + CTP + L-glutamate + 2 H+ + phosphate  (cytoplasm)
   Genes: BN2628_RS13950

5. dihydoorotic acid dehydrogenase NAD
   (S)-dihydroorotate + NAD+ ⇌ H+ + NADH + Orotate  (cytoplasm)
   Genes: BN2628_RS02870 or BN2628_RS02875

6. Orotidine-5-phosphate pyrophosphate phosphoribosyltransferase, EC 2.4.2.10
   Orotate + 5-Phospho-alpha-D-ribose 1-diphosphate → Orotidine 5-phosphate + Diphosphate  (cytoplasm)
   Genes: BN2628_RS12380

7. Orotidine-5-Phosphate Decarboxylase, EC 4.1.1.23
   H+ + Orotidine 5-phosphate → CO2 + UMP  (cytoplasm)
   Genes: BN2628_RS02315

8. Uridine Kinase (ATP:Uridine), EC 2.7.1.213, 2.7.1.48
   ATP + Uridine → ADP + H+ + UMP  (cytoplasm)
   Genes: BN2628_RS13870

9. cytidine kinase (dCTP:Cytidine), EC 2.7.1.48
   Cytidine + dCTP → CMP + dCDP + H+  (cytoplasm)
   Genes: BN2628_RS13870 or BN2628_RS11875

10. cytidine kinase (dUTP:Cytidine), EC 2.7.1.48
   Cytidine + dUTP → CMP + dUDP + H+  (cytoplasm)
   Genes: BN2628_RS13870 or BN2628_RS11875

11. cytidine kinase (dATP:Cytidine), EC 2.7.1.48
   Cytidine + dATP → CMP + dADP + H+  (cytoplasm)
   Genes: BN2628_RS13870 or BN2628_RS11875

12. cytidine kinase (dGTP:Cytidine), EC 2.7.1.48
   Cytidine + dGTP → CMP + dGDP + H+  (cytoplasm)
   Genes: BN2628_RS13870 or BN2628_RS11875

13. cytidine kinase (dTTP:Cytidine), EC 2.7.1.48
   Cytidine + dTTP → CMP + dTDP + H+  (cytoplasm)
   Genes: BN2628_RS13870 or BN2628_RS11875

14. uridine kinase (GTP:Uridine), EC 2.7.1.48
   GTP + Uridine → GDP + H+ + UMP  (cytoplasm)
   Genes: BN2628_RS13870

15. uridine kinase (ITP:Uridine), EC 2.7.1.48
   ITP(3-) + Uridine → H+ + IDP(3-) + UMP  (cytoplasm)
   Genes: BN2628_RS13870

16. uridine kinase (UTP:Uridine), EC 2.7.1.48
   Uridine + UTP → H+ + UDP + UMP  (cytoplasm)
   Genes: BN2628_RS13870 or BN2628_RS11875

17. uridine kinase (dCTP:Uridine), EC 2.7.1.48
   dCTP + Uridine → dCDP + H+ + UMP  (cytoplasm)
   Genes: BN2628_RS13870 or BN2628_RS11875

18. uridine kinase (dUTP:Uridine), EC 2.7.1.48
   dUTP + Uridine → dUDP + H+ + UMP  (cytoplasm)
   Genes: BN2628_RS13870 or BN2628_RS11875

19. uridine kinase (dATP:Uridine), EC 2.7.1.48
   dATP + Uridine → dADP + H+ + UMP  (cytoplasm)
   Genes: BN2628_RS13870 or BN2628_RS11875

20. uridine kinase (dGTP:Uridine), EC 2.7.1.48
   dGTP + Uridine → dGDP + H+ + UMP  (cytoplasm)
   Genes: BN2628_RS13870 or BN2628_RS11875

21. uridine kinase (dTTP:Uridine), EC 2.7.1.48
   dTTP + Uridine → dTDP + H+ + UMP  (cytoplasm)
   Genes: BN2628_RS13870 or BN2628_RS11875

Subsystem: Pyrimidine synthesis